RNA processing > RNA surveillance > non-canonical RNA decapping and decay > exoribonuclease (RAT1/XRN2)
Oryza brachyantha, MapMan bin assignment (PLAZA 5.0)

Identifier: 16.4.3.2
Parent bin: RNA processing > RNA surveillance > non-canonical RNA decapping and decay

Genes assigned to this bin (1):
- LOC102710165 (5'-3' exoribonuclease 3)
